UDP-N-acetyl-alpha-D-glucosamine biosynthesis in Streptomyces sioyaensis

Class: Nucleotide-sugar biosynthesis. Proteins placed by automatic annotation (unreviewed entries).

Sub-pathway: UDP-N-acetyl-alpha-D-glucosamine from N-acetyl-alpha-D-glucosamine 1-phosphate
Step 1 of 1: UDP-N-acetylglucosamine diphosphorylase (EC 2.7.7.23); glucosamine-1-phosphate N-acetyltransferase (EC 2.3.1.157). Genes: glmU (EST54_17500, A0A4Q1QV87)
  N-acetyl-alpha-D-glucosamine 1-phosphate + UTP + H(+) = UDP-N-acetyl-alpha-D-glucosamine + diphosphate [RHEA:13509]
  alpha-D-glucosamine 1-phosphate + acetyl-CoA = N-acetyl-alpha-D-glucosamine 1-phosphate + CoA + H(+) [RHEA:13725]
